Organism: Brachypodium distachyon
Source: MapMan bin assignment (PLAZA 5.0)

Genes assigned to this bin (1):
- LOC100823089 (DNA replication complex GINS protein PSF1)

MapMan bin: Cell cycle organisation > DNA replication > initiation > GINS DNA replication fork maintenance complex > component PSF1
Identifier: 13.2.2.5.1
Parent bin: Cell cycle organisation > DNA replication > initiation > GINS DNA replication fork maintenance complex
